Phosphatidylinositol signaling system - Anastrepha obliqua (West Indian fruit fly)
KEGG pathway aoq04070
Organism: Anastrepha obliqua (West Indian fruit fly) (Eukaryotes > Animals > Insects > Diptera)
The steps and any description are KEGG's general ones. This genome's genes are matched to them by orthology.
Only part of this genome's gene assignments is listed here.
Class: Environmental Information Processing > Signal transduction

[Reactions]
* myo-Inositol + CDP-diacylglycerol => 1-Phosphatidyl-D-myo-inositol. CDP-diacylglycerol + myo-Inositol <=> CMP + 1-Phosphatidyl-D-myo-inositol (R01802, EC 2.7.8.11). Catalysed by CDP-diacylglycerol--inositol 3-phosphatidyltransferase: Pis (129238616).
* 1-Phosphatidyl-D-myo-inositol => 1,2-Diacyl-sn-glycerol + Inositol 1-phosphate. 1-Phosphatidyl-D-myo-inositol + H2O <=> Inositol 1-phosphate + 1,2-Diacyl-sn-glycerol (R03332, EC 3.1.4.11). Catalysed by phosphatidylinositol phospholipase C, gamma-1: sl (129236818); phosphatidylinositol phospholipase C, beta: Plc21C (129249015).
* 1,2-Diacyl-sn-glycerol => Phosphatidate. ATP + 1,2-Diacyl-sn-glycerol <=> ADP + Phosphatidate (R02240, EC 2.7.1.107). Catalysed by diacylglycerol kinase (ATP): Dgk (129245344).
* Phosphatidate => CDP-diacylglycerol. CTP + Phosphatidate <=> Diphosphate + CDP-diacylglycerol (R01799, EC 2.7.7.41). Catalysed by phosphatidate cytidylyltransferase: Cds (129240607).
* 1-Phosphatidyl-D-myo-inositol => 1-Phosphatidyl-1D-myo-inositol 4-phosphate. ATP + 1-Phosphatidyl-D-myo-inositol <=> ADP + 1-Phosphatidyl-1D-myo-inositol 4-phosphate (R03361, EC 2.7.1.67). Catalysed by phosphatidylinositol 4-kinase A: Pi4KIIIalpha (129239039); phosphatidylinositol 4-kinase type 2: Pi4KIIalpha (129250059); phosphatidylinositol 4-kinase B: fwd (129242817).
* 1-Phosphatidyl-1D-myo-inositol 4-phosphate => 1-Phosphatidyl-D-myo-inositol 4,5-bisphosphate. ATP + 1-Phosphatidyl-1D-myo-inositol 4-phosphate <=> ADP + 1-Phosphatidyl-D-myo-inositol 4,5-bisphosphate (R03469, EC 2.7.1.68). Catalysed by 1-phosphatidylinositol-4-phosphate 5-kinase: PIP4K (129249943).
* 1-Phosphatidyl-D-myo-inositol 4,5-bisphosphate => D-myo-Inositol 1,4,5-trisphosphate + 1,2-Diacyl-sn-glycerol. 1-Phosphatidyl-D-myo-inositol 4,5-bisphosphate + H2O <=> D-myo-Inositol 1,4,5-trisphosphate + 1,2-Diacyl-sn-glycerol (R03435, EC 3.1.4.11). Catalysed by phosphatidylinositol phospholipase C, gamma-1: sl; phosphatidylinositol phospholipase C, beta: Plc21C.
* D-myo-Inositol 1,4,5-trisphosphate => 1D-myo-Inositol 1,4-bisphosphate. D-myo-Inositol 1,4,5-trisphosphate + H2O <=> 1D-myo-Inositol 1,4-bisphosphate + Orthophosphate (R03394, EC 3.1.3.56). Catalysed by inositol polyphosphate 5-phosphatase INPP5A: 5PtaseI (129250102).
* 1D-myo-Inositol 1,4-bisphosphate => myo-Inositol 4-phosphate. 1D-myo-Inositol 1,3,4-trisphosphate + H2O <=> D-myo-Inositol 3,4-bisphosphate + Orthophosphate (R03427, EC 3.1.3.57). Catalysed by inositol polyphosphate 1-phosphatase: Ipp (129236089).
* 1D-myo-Inositol 1,3,4,5-tetrakisphosphate => 1D-myo-Inositol 1,3,4-trisphosphate. 1D-myo-Inositol 1,3,4,5-tetrakisphosphate + H2O <=> 1D-myo-Inositol 1,3,4-trisphosphate + Orthophosphate (R03430, EC 3.1.3.56). Catalysed by inositol polyphosphate 5-phosphatase INPP5A: 5PtaseI.
* 1D-myo-Inositol 1,3,4-trisphosphate => D-myo-Inositol 3,4-bisphosphate. 1D-myo-Inositol 1,4-bisphosphate + H2O <=> myo-Inositol 4-phosphate + Orthophosphate (R03393, EC 3.1.3.57). Catalysed by inositol polyphosphate 1-phosphatase: Ipp.
* 1D-myo-Inositol 1,3,4,6-tetrakisphosphate => 1D-myo-Inositol 1,3,4,5,6-pentakisphosphate. ATP + 1D-myo-Inositol 1,3,4,6-tetrakisphosphate <=> ADP + 1D-myo-Inositol 1,3,4,5,6-pentakisphosphate (R03478, EC 2.7.1.140). Catalysed by inositol-polyphosphate multikinase: Ipk2 (129239173).
* 1D-myo-Inositol 1,3,4,5,6-pentakisphosphate => Phytic acid. Phytic acid + ADP <=> 1D-myo-Inositol 1,3,4,5,6-pentakisphosphate + ATP (R05202, EC 2.7.1.158). Catalysed by inositol-pentakisphosphate 2-kinase: Cib2 (129245411).
* Phytic acid => 1-Diphosinositol pentakisphosphate. ATP + Phytic acid <=> ADP + 1-Diphosinositol pentakisphosphate (R05799, EC 2.7.4.24). Catalysed by inositol-hexakisphosphate/diphosphoinositol-pentakisphosphate 1-kinase: l(1)G0196 (129238841).
* 1-Diphosinositol pentakisphosphate => 1D-myo-Inositol 1,5-bis(diphosphate) 2,3,4,6-tetrakisphosphate. ATP + 1-Diphosinositol pentakisphosphate <=> ADP + 1D-myo-Inositol 1,5-bis(diphosphate) 2,3,4,6-tetrakisphosphate (R10548, EC 2.7.4.21). Catalysed by inositol-hexakisphosphate 5-kinase: Ip6k (129245757).
* Phytic acid => 5-PP-InsP5. ATP + Phytic acid <=> ADP + 5-PP-InsP5 (R09087, EC 2.7.4.21). Catalysed by inositol-hexakisphosphate 5-kinase: Ip6k.
* 5-PP-InsP5 => 1D-myo-Inositol 1,5-bis(diphosphate) 2,3,4,6-tetrakisphosphate. ATP + 5-PP-InsP5 <=> ADP + 1D-myo-Inositol 1,5-bis(diphosphate) 2,3,4,6-tetrakisphosphate (R08964, EC 2.7.4.24). Catalysed by inositol-hexakisphosphate/diphosphoinositol-pentakisphosphate 1-kinase: l(1)G0196.
* 1D-myo-Inositol 1,3,4-trisphosphate => D-myo-Inositol 1,3-bisphosphate. 1D-myo-Inositol 1,3,4-trisphosphate + H2O <=> D-myo-Inositol 1,3-bisphosphate + Orthophosphate (R10950, EC 3.1.3.66). Catalysed by inositol polyphosphate-4-phosphatase: 129239716.
* 1D-myo-Inositol 1,3,4,5-tetrakisphosphate => 1D-myo-Inositol 1,3,4,5,6-pentakisphosphate. ATP + 1D-myo-Inositol 1,3,4,5-tetrakisphosphate <=> ADP + 1D-myo-Inositol 1,3,4,5,6-pentakisphosphate (R10953, EC 2.7.1.151). Catalysed by inositol-polyphosphate multikinase: Ipk2.
* D-myo-Inositol 1,4,5-trisphosphate => 1D-myo-Inositol 1,4,5,6-tetrakisphosphate. ATP + D-myo-Inositol 1,4,5-trisphosphate <=> ADP + 1D-myo-Inositol 1,4,5,6-tetrakisphosphate (R05800, EC 2.7.1.151). Catalysed by inositol-polyphosphate multikinase: Ipk2.
* 1D-myo-Inositol 1,4,5,6-tetrakisphosphate => 1D-myo-Inositol 1,3,4,5,6-pentakisphosphate. ATP + 1D-myo-Inositol 1,4,5,6-tetrakisphosphate <=> ADP + 1D-myo-Inositol 1,3,4,5,6-pentakisphosphate (R05801, EC 2.7.1.151). Catalysed by inositol-polyphosphate multikinase: Ipk2.
* 1-Phosphatidyl-D-myo-inositol 4,5-bisphosphate => 1-Phosphatidyl-1D-myo-inositol 4-phosphate. 1-Phosphatidyl-D-myo-inositol 4,5-bisphosphate + H2O <=> 1-Phosphatidyl-1D-myo-inositol 4-phosphate + Orthophosphate (R04404, EC 3.1.3.36). Catalysed by inositol polyphosphate 5-phosphatase INPP5B/F: Ocrl (129237592); inositol polyphosphate 5-phosphatase INPP5E: INPP5E (129241489); synaptojanin: Synj (129246386).
* 1-Phosphatidyl-1D-myo-inositol 4-phosphate => 1-Phosphatidyl-1D-myo-inositol 3,4-bisphosphate. ATP + 1-Phosphatidyl-1D-myo-inositol 4-phosphate <=> ADP + 1-Phosphatidyl-1D-myo-inositol 3,4-bisphosphate (R05795, EC 2.7.1.154). Catalysed by phosphatidylinositol-4-phosphate 3-kinase: Pi3K68D (129242326); phosphoinositide-3-kinase regulatory subunit alpha/beta/delta: Pi3K21B (129247242).
* 1-Phosphatidyl-1D-myo-inositol 3,4-bisphosphate => 1-Phosphatidyl-1D-myo-inositol 3-phosphate. D-myo-Inositol 3,4-bisphosphate + H2O <=> 1D-myo-Inositol 3-phosphate + Orthophosphate (R04372, EC 3.1.3.66). Catalysed by inositol polyphosphate-4-phosphatase: 129239716.
* 1-Phosphatidyl-D-myo-inositol => 1-Phosphatidyl-1D-myo-inositol 3-phosphate. ATP + 1-Phosphatidyl-D-myo-inositol <=> ADP + 1-Phosphatidyl-1D-myo-inositol 3-phosphate (R03362, EC 2.7.1.137, 2.7.1.154). Catalysed by phosphatidylinositol 3-kinase: Pi3K59F (129243680); phosphatidylinositol-4-phosphate 3-kinase: Pi3K68D; phosphoinositide-3-kinase regulatory subunit alpha/beta/delta: Pi3K21B.
* 1-Phosphatidyl-1D-myo-inositol 3-phosphate => 1-Phosphatidyl-1D-myo-inositol 3,5-bisphosphate. ATP + 1-Phosphatidyl-1D-myo-inositol 3-phosphate <=> ADP + 1-Phosphatidyl-1D-myo-inositol 3,5-bisphosphate (R05802, EC 2.7.1.150). Catalysed by 1-phosphatidylinositol-3-phosphate 5-kinase: fab1 (129243476).
* 1-Phosphatidyl-1D-myo-inositol 3,5-bisphosphate => 1-Phosphatidyl-1D-myo-inositol 5-phosphate. 1-Phosphatidyl-1D-myo-inositol 3,5-bisphosphate + H2O <=> 1-Phosphatidyl-1D-myo-inositol 5-phosphate + Orthophosphate (R10928, EC 3.1.3.95). Catalysed by myotubularin-related protein 1/2: mtm (129248546); myotubularin-related protein 6/7/8: Mtmr6 (129243402); myotubularin-related protein 14: EDTP (129243830).
* 1-Phosphatidyl-D-myo-inositol 4,5-bisphosphate => Phosphatidylinositol-3,4,5-trisphosphate. ATP + 1-Phosphatidyl-D-myo-inositol 4,5-bisphosphate <=> ADP + Phosphatidylinositol-3,4,5-trisphosphate (R04545, EC 2.7.1.153). Catalysed by phosphatidylinositol-4,5-bisphosphate 3-kinase catalytic subunit alpha/beta/delta: Pi3K92E (129244045); phosphoinositide-3-kinase regulatory subunit alpha/beta/delta: Pi3K21B.
* Phosphatidylinositol-3,4,5-trisphosphate => 1-Phosphatidyl-1D-myo-inositol 3,4-bisphosphate. Phosphatidylinositol-3,4,5-trisphosphate + H2O <=> 1-Phosphatidyl-1D-myo-inositol 3,4-bisphosphate + Orthophosphate (R09827, EC 3.1.3.36). Catalysed by inositol polyphosphate 5-phosphatase INPP5B/F: Ocrl; inositol polyphosphate 5-phosphatase INPP5E: INPP5E; synaptojanin: Synj.
* 1-Phosphatidyl-1D-myo-inositol 4-phosphate => 1,2-Diacyl-sn-glycerol + 1D-myo-Inositol 1,4-bisphosphate. 1-Phosphatidyl-1D-myo-inositol 4-phosphate + H2O <=> 1D-myo-Inositol 1,4-bisphosphate + 1,2-Diacyl-sn-glycerol (R10952, EC 3.1.4.11). Catalysed by phosphatidylinositol phospholipase C, gamma-1: sl; phosphatidylinositol phospholipase C, beta: Plc21C.
* 1-Phosphatidyl-1D-myo-inositol 4-phosphate => 1-Phosphatidyl-D-myo-inositol. 1-Phosphatidyl-1D-myo-inositol 4-phosphate + H2O <=> 1-Phosphatidyl-D-myo-inositol + Orthophosphate (R11680, EC 3.1.3.-). Catalysed by phosphatidylinositol 4-phosphatase: Sac1 (129238859); phosphatidylinositol 4-phosphatase: sp3 (129253415).
* 1-Phosphatidyl-D-myo-inositol => 1-Phosphatidyl-1D-myo-inositol 5-phosphate. ATP + 1-Phosphatidyl-D-myo-inositol <=> ADP + 1-Phosphatidyl-1D-myo-inositol 5-phosphate (R10951, EC 2.7.1.150). Catalysed by 1-phosphatidylinositol-3-phosphate 5-kinase: fab1.

[Other genes on the map]
* Itpr (129252964): inositol 1,4,5-triphosphate receptor type 1 [K04958]
* 129239574: Golgi-resident PAP phosphatase [K15759; EC 3.1.3.7]
